NSRP1: predicted functional interactions
Reactome functional interaction network. Organism: Homo sapiens.

- NSRP1 has a predicted functional interaction (classifier score) with FIP1L1 (0.89), HNRNPLL (0.89), MPHOSPH10 (0.89), NUDT21 (0.89), PRPF38A (0.90), RBM25 (0.91), SRRM4 (0.90).